Enterobacter hormaechei PG20180056
==================================

Carbohydrate-active enzymes of this genome, by CAZy family (locus or protein name [GenBank protein]).
Taxonomy ID: 158836
Lineage: cellular organisms; Bacteria; Pseudomonadati; Pseudomonadota; Gammaproteobacteria; Enterobacterales; Enterobacteriaceae; Enterobacter; Enterobacter cloacae complex
Glycoside Hydrolases (GH) in 72 proteins; GlycosylTransferases (GT) in 46 proteins; Polysaccharide Lyases (PL) in 1 proteins; Carbohydrate Esterases (CE) in 6 proteins; Auxiliary Activitys (AA) in 1 proteins; Carbohydrate-Binding Modules (CBM) in 14 proteins

GH1
  FYA23_17550 [QEI63620.1]
  FYA23_07275 [QEI61717.1]
  FYA23_17020 [QEI63521.1]
  FYA23_17880 [QEI63682.1]
  FYA23_00235 [QEI60433.1]
  FYA23_15750 [QEI63286.1]
GH2
  FYA23_15590 (EbgA) [QEI63256.1]
  FYA23_05170 [QEI61338.1]
GH3
  FYA23_08755 (NagZ) [QEI61993.1]
  FYA23_09415 [QEI62118.1]
  FYA23_14520 (BglX) [QEI63058.1]
GH4
  FYA23_15945 [QEI63325.1]
  FYA23_04915 [QEI61290.1]
  FYA23_09215 [QEI62081.1]
  FYA23_00100 [QEI60409.1]
GH5
  FYA23_02850 [QEI60906.1]
GH8
  FYA23_21030 (BcsZ) [QEI64637.1]
GH13
  FYA23_13540 (AmyA) [QEI62877.1]
  FYA23_02560 (TreC) [QEI60857.1]
  FYA23_11110 (TreY) [QEI62429.1]
  FYA23_11805 [QEI62559.1]
  FYA23_21165 [QEI64282.1]
  FYA23_17700 [QEI63650.1]
GH18
  FYA23_09025 [QEI62044.1]
GH18+CBM5+CBM5
  FYA23_07675 [QEI61796.1]
GH19+CBM73
  FYA23_07685 [QEI61798.1]
GH20
  FYA23_02580 [QEI60861.1]
GH23
  FYA23_18220 (MltC) [QEI64616.1]
  FYA23_07680 (IagB) [QEI61797.1]
  FYA23_12580 (EmtA) [QEI62704.1]
  FYA23_03315 (SltY) [QEI60993.1]
  FYA23_16080 (MltF) [QEI63351.1]
GH23+CBM50+CBM50
  FYA23_04375 (MltD) [QEI61190.1]
GH24
  FYA23_05435 [QEI61389.1]
  FYA23_20960 (fragment) [QEI64252.1]
GH28
  FYA23_11060 [QEI62421.1]
GH31
  FYA23_07300 [QEI61722.1]
  FYA23_21860 [QEI64413.1]
  FYA23_08975 [QEI62034.1]
  FYA23_00530 (YicI) [QEI60488.1]
GH32
  FYA23_11195 [QEI62445.1]
GH36
  FYA23_21725 [QEI64386.1]
  FYA23_19215 [QEI63927.1]
GH37
  FYA23_20945 (TreF) [QEI64249.1]
  FYA23_12565 [QEI62701.1]
GH38
  FYA23_02540 [QEI60853.1]
  FYA23_06760 (MngB) [QEI61625.1]
GH43
  FYA23_03855 [QEI61096.1]
GH43+CBM91
  FYA23_02660 [QEI60875.1]
GH63
  FYA23_15610 [QEI63260.1]
GH65
  FYA23_11770 [QEI62553.1]
GH73
  FYA23_21160 [QEI64281.1]
  FYA23_08615 (FlgJ) [QEI61969.1]
GH77
  FYA23_20475 (MalQ) [QEI64160.1]
GH88
  FYA23_18630 [QEI63815.1]
GH102
  FYA23_17420 (MltA) [QEI63597.1]
GH103
  FYA23_16940 (MltB) [QEI63506.1]
GH104
  FYA23_16435 [QEI64604.1]
GH105
  FYA23_13210 [QEI64579.1]
GH108
  FYA23_12420 (TssI) [QEI62672.1]
  FYA23_13055 [QEI62791.1]
GH127
  FYA23_21235 [QEI64296.1]
GH154
  FYA23_18640 [QEI63817.1]
GH186
  FYA23_08460 (MdoG) [QEI61939.1]
  FYA23_10780 [QEI62369.1]
GHnc
  FYA23_08700 (YceG) [QEI61985.1]
GT1
  FYA23_07255 [QEI61713.1]
GT2
  FYA23_20860 (ArnC) [QEI64635.1]
  FYA23_00715 [QEI60523.1]
  FYA23_20785 [QEI64219.1]
  FYA23_00675 [QEI60515.1]
  FYA23_16735 [QEI63472.1]
  FYA23_05760 [QEI61447.1]
  FYA23_08465 (MdoH) [QEI61940.1]
  FYA23_14145 (WcaA) [QEI62986.1]
  FYA23_00685 [QEI60517.1]
  FYA23_14125 (WcaE) [QEI62982.1]
  FYA23_00760 [QEI60531.1]
  FYA23_18330 (PgaC) [QEI63762.1]
GT4
  FYA23_14040 [QEI62966.1]
  FYA23_14035 [QEI62965.1]
  FYA23_00695 [QEI60519.1]
  FYA23_14020 [QEI62962.1]
  FYA23_00690 [QEI60518.1]
  FYA23_14100 (WcaI) [QEI62978.1]
  FYA23_00755 [QEI60530.1]
  FYA23_14025 [QEI62963.1]
  FYA23_14070 (WcaL) [QEI62972.1]
GT5
  FYA23_20515 (GlgA) [QEI64632.1]
GT9
  FYA23_00700 (RfaQ) [QEI60520.1]
  FYA23_00730 (RfaF) [QEI60526.1]
  FYA23_00725 (RfaC) [QEI60525.1]
GT17
  FYA23_10260 [QEI62273.1]
GT19
  FYA23_04225 (LpxB) [QEI61166.1]
GT20
  FYA23_13330 (OtsA) [QEI62841.1]
GT26
  FYA23_00880 (RffM) [QEI60554.1]
GT28
  FYA23_03755 (MurG) [QEI61077.1]
GT30
  FYA23_00680 [QEI60516.1]
GT35
  FYA23_20510 [QEI64167.1]
  FYA23_20480 (MalP) [QEI64161.1]
GT51
  FYA23_15930 (PbpC) [QEI63322.1]
  FYA23_04050 (MrcB) [QEI61131.1]
  FYA23_19540 (MtgA) [QEI63987.1]
  FYA23_20385 (MrcA) [QEI64143.1]
GT56
  FYA23_00870 [QEI60552.1]
GT83
  FYA23_20845 (ArnT) [QEI64231.1]
GT119
  FYA23_03750 (FtsW) [QEI61076.1]
  FYA23_06395 (MrdB) [QEI61565.1]
GT120
  FYA23_00875 (WzyE) [QEI60553.1]
GT121
  FYA23_00710 [QEI60522.1]
GTnc
  FYA23_13035 [QEI62788.1]
  FYA23_14135 (WcaC) [QEI62984.1]
PL22
  FYA23_17630 [QEI63636.1]
CE4+GH153
  FYA23_18325 (PgaB) [QEI63761.1]
CE8
  FYA23_06935 [QEI61653.1]
CE9
  FYA23_19190 (NagA) [QEI63922.1]
  FYA23_06555 (NagA) [QEI61589.1]
CE11
  FYA23_03785 (LpxC) [QEI61083.1]
CEnc
  FYA23_09220 (ChbG) [QEI62082.1]
AA10+CBM73
  FYA23_02585 (GbpA) [QEI60862.1]
CBM34+GH13
  FYA23_04785 (MalZ) [QEI61264.1]
CBM48+GH13
  FYA23_11115 (TreZ) [QEI62430.1]
  FYA23_11105 (GlgX) [QEI62428.1]
  FYA23_20525 (GlgX) [QEI64169.1]
CBM50
  FYA23_12915 (MepM) [QEI62768.1]
  FYA23_17815 [QEI63670.1]
  FYA23_18625 (LysM) [QEI63814.1]
  FYA23_17165 (NlpD) [QEI63549.1]
CBMnc+GH13
  FYA23_20530 (GlgB) [QEI64170.1]